Organism: Nocardioides silvaticus. Proteins placed by automatic annotation (unreviewed entries).

Member: thymidylate synthase (EC 2.1.1.45). Genes: thyA (DJ010_11035, A0A316TER6)
  dUMP + (6R)-5,10-methylene-5,6,7,8-tetrahydrofolate = 7,8-dihydrofolate + dTMP [RHEA:12104]

Pathway: dTTP biosynthesis (pyrimidine metabolism) in Nocardioides silvaticus.
